Pathway: Pyrimidine metabolism - Pseudomonas marginalis
KEGG pathway pmab00240
Organism: Pseudomonas marginalis (Prokaryotes > Bacteria > other Gammaproteobacteria > Pseudomonas)
The steps and any description are KEGG's general ones. This genome's genes are matched to them by orthology.
Only part of this genome's gene assignments is listed here.
Class: Metabolism > Nucleotide metabolism

## Pyrimidine ribonucleotide biosynthesis, UMP => UDP/UTP,CDP/CTP (module M00052, complete in this genome)
(1) UMP <=> UDP. ATP + UMP <=> ADP + UDP (R00158, EC 2.7.4.22). Catalysed by uridylate kinase: pyrH (U0037_06355).
(2) UDP <=> UTP. ATP + UDP <=> ADP + UTP (R00156, EC 2.7.4.6). Catalysed by nucleoside-diphosphate kinase: ndk (U0037_25335).
(3) UTP => CTP. ATP + UTP + Ammonia <=> ADP + Orthophosphate + CTP (R00571, EC 6.3.4.2). Catalysed by CTP synthase: U0037_06435. Alternatively: ATP + UTP + L-Glutamine + H2O <=> ADP + Orthophosphate + CTP + L-Glutamate (R00573, EC 6.3.4.2). Catalysed by CTP synthase: U0037_06435.
(4) CTP <=> CDP. ATP + CDP <=> ADP + CTP (R00570, EC 2.7.4.6). Catalysed by nucleoside-diphosphate kinase: ndk.

## Pyrimidine degradation, uracil => beta-alanine, thymine => 3-aminoisobutanoate (module M00046, complete in this genome)
(1) Uracil <=> 5,6-Dihydrouracil. 5,6-Dihydrouracil + NAD+ <=> Uracil + NADH + H+ (R00977, EC 1.3.1.1). Catalysed by dihydropyrimidine dehydrogenase (NAD+) subunit PreA: preA (U0037_19715).
(2) 5,6-Dihydrouracil <=> 3-Ureidopropionate. 5,6-Dihydrouracil + H2O <=> 3-Ureidopropionate (R02269, EC 3.5.2.2). Catalysed by dihydropyrimidinase: hydA (U0037_19705).
(3) 3-Ureidopropionate => beta-Alanine. Reaction R00905.
(4) New starting compound: Thymine <=> (R)-5,6-Dihydrothymine. (R)-5,6-Dihydrothymine + NAD+ <=> Thymine + NADH + H+ (R11026, EC 1.3.1.1). Catalysed by dihydropyrimidine dehydrogenase (NAD+) subunit PreA: preA.
(5) (R)-5,6-Dihydrothymine <=> (R)-3-Ureidoisobutyrate. (R)-5,6-Dihydrothymine + H2O <=> (R)-3-Ureidoisobutyrate (R03055, EC 3.5.2.2). Catalysed by dihydropyrimidinase: hydA.
(6) (R)-3-Ureidoisobutyrate => (R)-3-Amino-2-methylpropanoate. Reaction R04666.

## Pyrimidine deoxyribonucleotide biosynthesis, UDP => dTTP (module M00938, complete in this genome)
(1) UDP => dUDP. Reaction R02018.
(2) dUDP <=> dUTP. ATP + dUDP <=> ADP + dUTP (R02331, EC 2.7.4.6). Catalysed by nucleoside-diphosphate kinase: ndk.
(3) dUTP => dUMP. dUTP + H2O <=> dUMP + Diphosphate (R02100, EC 3.6.1.23). Catalysed by dUTP diphosphatase: dut (U0037_30060).
(4) dUMP => dTMP. Reaction R02101 or R06613.
(5) dTMP => dTDP. ATP + dTMP <=> ADP + dTDP (R02094, EC 2.7.4.9). Catalysed by dTMP kinase: tmk (U0037_23535).
(6) dTDP <=> dTTP. ATP + dTDP <=> ADP + dTTP (R02093, EC 2.7.4.6). Catalysed by nucleoside-diphosphate kinase: ndk.

## Further reactions
* L-Glutamine => Carbamoyl phosphate. 2 ATP + L-Glutamine + HCO3- + H2O <=> 2 ADP + Orthophosphate + L-Glutamate + Carbamoyl phosphate (R00575, EC 6.3.5.5). Catalysed by carbamoyl-phosphate synthase large subunit: carB (U0037_26425); carbamoyl-phosphate synthase small subunit: carA (U0037_26430).
* Orotate + 5-Phospho-alpha-D-ribose 1-diphosphate <=> Orotidine 5'-phosphate. Orotidine 5'-phosphate + Diphosphate <=> Orotate + 5-Phospho-alpha-D-ribose 1-diphosphate (R01870, EC 2.4.2.10). Catalysed by orotate phosphoribosyltransferase: pyrE (U0037_30080).
* Orotidine 5'-phosphate => UMP. Orotidine 5'-phosphate <=> UMP + CO2 (R00965, EC 4.1.1.23). Catalysed by orotidine-5'-phosphate decarboxylase: pyrF (U0037_09250).
* Uracil => UMP. UMP + Diphosphate <=> Uracil + 5-Phospho-alpha-D-ribose 1-diphosphate (R00966, EC 2.4.2.9). Catalysed by uracil phosphoribosyltransferase: upp (U0037_04540); pyrimidine operon attenuation protein / uracil phosphoribosyltransferase: pyrR (U0037_28930).
* UMP => Uridine. UMP + H2O <=> Uridine + Orthophosphate (R00963, EC 3.1.3.5). Catalysed by 5'/3'-nucleotidase: surE (U0037_06485).
* UMP => Uracil. UMP + H2O <=> Uracil + D-Ribose 5-phosphate (R12955, EC 3.2.2.10). Catalysed by pyrimidine/purine-5'-nucleotide nucleosidase: ppnN (U0037_08085).
* dUMP => dUDP. ATP + dUMP <=> ADP + dUDP (R02098, EC 2.7.4.9). Catalysed by dTMP kinase: tmk.
* dUMP => Deoxyuridine. dUMP + H2O <=> Deoxyuridine + Orthophosphate (R02102, EC 3.1.3.5). Catalysed by 5'/3'-nucleotidase: surE.
* dTMP => Thymidine. dTMP + H2O <=> Thymidine + Orthophosphate (R01569, EC 3.1.3.5). Catalysed by 5'/3'-nucleotidase: surE.
* dTMP => Thymine. dTMP + H2O <=> Thymine + 2-Deoxy-D-ribose 1-phosphate (R12956, EC 3.2.2.10). Catalysed by pyrimidine/purine-5'-nucleotide nucleosidase: ppnN.
* dTTP => dTMP. dTTP + H2O <=> dTMP + Diphosphate (R11323, EC 3.6.1.9, 3.6.1.-). Catalysed by nucleoside triphosphate diphosphatase: mazG (U0037_22585); nucleoside triphosphate pyrophosphatase: U0037_04375.
* UTP => UMP. UTP + H2O <=> UMP + Diphosphate (R00662, EC 3.6.1.9, 3.6.1.-). Catalysed by nucleoside triphosphate diphosphatase: mazG; nucleoside triphosphate pyrophosphatase: U0037_04375; UTP pyrophosphatase: U0037_28640.
* CTP => CMP. CTP + H2O <=> CMP + Diphosphate (R00515, EC 3.6.1.9, 3.6.1.-). Catalysed by nucleoside triphosphate diphosphatase: mazG; nucleoside triphosphate pyrophosphatase: U0037_04375.
* CMP => Cytosine. CMP + H2O <=> Cytosine + D-Ribose 5-phosphate (R00510, EC 3.2.2.10). Catalysed by pyrimidine/purine-5'-nucleotide nucleosidase: ppnN.
* Cytosine => Uracil. Cytosine + H2O <=> Uracil + Ammonia (R00974, EC 3.5.4.1). Catalysed by cytosine/creatinine deaminase: codA (U0037_10590).
* CMP => Cytidine. CMP + H2O <=> Cytidine + Orthophosphate (R00511, EC 3.1.3.5). Catalysed by 5'/3'-nucleotidase: surE.
* CMP <=> CDP. ATP + CMP <=> ADP + CDP (R00512, EC 2.7.4.25). Catalysed by CMP/dCMP kinase: cmk (U0037_08225).
* dCDP <=> dCTP. ATP + dCDP <=> ADP + dCTP (R02326, EC 2.7.4.6). Catalysed by nucleoside-diphosphate kinase: ndk.
* dCMP => Deoxycytidine. dCMP + H2O <=> Deoxycytidine + Orthophosphate (R01664, EC 3.1.3.5). Catalysed by 5'/3'-nucleotidase: surE.
* dCMP <=> dCDP. ATP + dCMP <=> ADP + dCDP (R01665, EC 2.7.4.25). Catalysed by CMP/dCMP kinase: cmk.
* 2'-Deoxy-5-hydroxymethylcytidine-5'-diphosphate => 2'-Deoxy-5-hydroxymethylcytidine-5'-triphosphate. 2'-Deoxy-5-hydroxymethylcytidine-5'-diphosphate + ATP <=> 2'-Deoxy-5-hydroxymethylcytidine-5'-triphosphate + ADP (R00139, EC 2.7.4.6). Catalysed by nucleoside-diphosphate kinase: ndk.
* dCTP => dUTP. dCTP + H2O <=> dUTP + Ammonia (R02325, EC 3.5.4.13). Catalysed by dCTP deaminase: dcd (U0037_06510).
* 5-Methylcytosine => Thymine. 5-Methylcytosine + H2O <=> Thymine + Ammonia (R01411, EC 3.5.4.1). Catalysed by cytosine/creatinine deaminase: codA.
* 3'-UMP => Uridine. 3'-UMP + H2O <=> Uridine + Orthophosphate (R01877, EC 3.1.3.6). Catalysed by 5'/3'-nucleotidase: surE.
* 3'-CMP => Cytidine. 3'-CMP + H2O <=> Cytidine + Orthophosphate (R02370, EC 3.1.3.6). Catalysed by 5'/3'-nucleotidase: surE.

## Modules complete in this genome
* Pyrimidine degradation, uracil => beta-alanine, thymine => 3-aminoisobutanoate (M00046)
* Pyrimidine ribonucleotide biosynthesis, UMP => UDP/UTP,CDP/CTP (M00052)
* Pyrimidine deoxyribonucleotide biosynthesis, UDP => dTTP (M00938)
